Phosphatidylglycerol biosynthesis in Polynucleobacter brandtiae

Class: Phospholipid metabolism. Proteins placed by automatic annotation (unreviewed entries).

Sub-pathway: phosphatidylglycerol from CDP-diacylglycerol
Step 2 of 2: phosphatidylglycerophosphatase (EC 3.1.3.27). Genes: B0G85_0993 (A0A2M8VRA6)
  a 1,2-diacyl-sn-glycero-3-phospho-(1'-sn-glycero-3'-phosphate) + H2O = a 1,2-diacyl-sn-glycero-3-phospho-(1'-sn-glycerol) + phosphate [RHEA:33751]
